# Sphingolipid metabolism - Ctenocephalides felis (cat flea)
KEGG pathway cfel00600
Organism: Ctenocephalides felis (cat flea) (Eukaryotes > Animals > Insects > other Insecta)
Derived from the reference map by orthology, which does not show that the pathway is active here.
Class: Metabolism > Lipid metabolism

Sphingosine biosynthesis (module M00099, complete in this genome):
1. Palmitoyl-CoA => 3-Dehydrosphinganine. Palmitoyl-CoA + L-Serine <=> 3-Dehydrosphinganine + CoA + CO2 (R01281, EC 2.3.1.50). Catalysed by serine palmitoyltransferase: 113365695, 113366239, Spt-I (113377160), 113381232.
2. 3-Dehydrosphinganine => Sphinganine. Sphinganine + NADP+ <=> 3-Dehydrosphinganine + NADPH + H+ (R02978, EC 1.1.1.102). Catalysed by 3-dehydrosphinganine reductase: Kdsr (113366550).
3. Sphinganine => Dihydroceramide. Acyl-CoA + Sphinganine <=> CoA + Dihydroceramide (R06517, EC 2.3.1.291). Catalysed by sphingoid base N-palmitoyltransferase: 113377105.
4. Dihydroceramide => N-Acylsphingosine. Dihydroceramide + 2 Ferrocytochrome b5 + Oxygen + 2 H+ <=> N-Acylsphingosine + 2 Ferricytochrome b5 + 2 H2O (R06519, EC 1.14.19.17). Catalysed by sphingolipid 4-desaturase/C4-monooxygenase: 113377268, 113377381.
5. N-Acylsphingosine => Sphingosine. N-Acylsphingosine + H2O <=> Fatty acid + Sphingosine (R01494, EC 3.5.1.23). Catalysed by neutral ceramidase: CDase (113389125).

Sphingosine degradation (module M00100, complete in this genome):
1. Sphingosine => Sphingosine 1-phosphate. Sphingosine + ATP <=> Sphingosine 1-phosphate + ADP (R01926, EC 2.7.1.91). Catalysed by sphingosine kinase: 113363328.
2. Sphingosine 1-phosphate => Ethanolamine phosphate. Sphingosine 1-phosphate <=> Ethanolamine phosphate + Hexadecenal (R06516, EC 4.1.2.27). Catalysed by sphinganine-1-phosphate aldolase: 113382701, 113382886.

Further reactions:
- N-Acylsphingosine => Glucosylceramide. UDP-glucose + N-Acylsphingosine <=> UDP + Glucosylceramide (R01497, EC 2.4.1.80). Catalysed by ceramide glucosyltransferase: GlcT (113377570).
- Dihydroceramide => Sphinganine. Dihydroceramide + H2O <=> Fatty acid + Sphinganine (R06518, EC 3.5.1.23). Catalysed by neutral ceramidase: CDase.
- Sphinganine => Sphinganine 1-phosphate. ATP + Sphinganine <=> ADP + Sphinganine 1-phosphate (R02976, EC 2.7.1.91). Catalysed by sphingosine kinase: 113363328.
- Sphinganine 1-phosphate => Ethanolamine phosphate. Sphinganine 1-phosphate <=> Ethanolamine phosphate + Hexadecanal (R02464, EC 4.1.2.27). Catalysed by sphinganine-1-phosphate aldolase: 113382701, 113382886.
- Sphinganine 1-phosphate => Sphinganine. Sphinganine 1-phosphate + H2O <=> Sphinganine + Orthophosphate (R06520, EC 3.1.3.4). Catalysed by phospholipid phosphatase: 113378748.
- Phytoceramide => Phytosphingosine. Phytoceramide + H2O <=> Fatty acid + Phytosphingosine (R06528, EC 3.5.1.23). Catalysed by neutral ceramidase: CDase.
- Ceramide 1-phosphate => N-Acylsphingosine. Ceramide 1-phosphate + H2O <=> N-Acylsphingosine + Orthophosphate (R06522, EC 3.1.3.4). Catalysed by phospholipid phosphatase: 113378748.
- N-Acylsphingosine => Ceramide phosphoethanolamine. CDP-ethanolamine + N-Acylsphingosine <=> CMP + Ceramide phosphoethanolamine (R01503, EC 2.7.8.48). Catalysed by ceramide phosphoethanolamine synthase: 113382717, 113382933.
- Sphingomyelin => N-Acylsphingosine. Sphingomyelin + H2O <=> N-Acylsphingosine + Choline phosphate (R02541, EC 3.1.4.12). Catalysed by sphingomyelin phosphodiesterase: 113377000; sphingomyelin phosphodiesterase 2: 113384956.
- N-Acylsphingosine => Ceramide phosphoethanolamine. Phosphatidylethanolamine + N-Acylsphingosine <=> Ceramide phosphoethanolamine + 1,2-Diacyl-sn-glycerol (R13541, EC 2.7.8.48). Catalysed by ceramide phosphoethanolamine synthase / phosphatidylethanolamine phospholipase C: 113369261, 113377449.
- Sphingosine => N-Acylsphingosine. Acyl-CoA + Sphingosine <=> CoA + N-Acylsphingosine (R01496, EC 2.3.1.291). Catalysed by sphingoid base N-palmitoyltransferase: 113377105.
- Glucosylceramide => N-Acylsphingosine. Glucosylceramide + H2O <=> D-Glucose + N-Acylsphingosine (R01498, EC 3.2.1.45). Catalysed by non-lysosomal glucosylceramidase: 113388066, 113388070.
- Lactosylceramide => Glucosylceramide. Lactosylceramide + H2O <=> Glucosylceramide + D-Galactose (R03355, EC 3.2.1.23). Catalysed by beta-galactosidase: 113382698, 113383335.
- Gangliotriaosylceramide-II3 sulfate => Lactosylceramide sulfate. Gangliotriaosylceramide-II3 sulfate + H2O <=> Lactosylceramide sulfate + N-Acetyl-D-galactosamine (R12963, EC 3.2.1.52). Catalysed by hexosaminidase: 113366169, 113366180, 113366879.
- Sphingosine 1-phosphate => Sphingosine. Sphingosine 1-phosphate + H2O <=> Sphingosine + Orthophosphate (R06521, EC 3.1.3.4). Catalysed by phospholipid phosphatase: 113378748.
- Globoside => alpha-D-Galactosyl-(1->4)-beta-D-galactosyl-(1->4)-beta-D-glucosyl-(1<->1)-ceramide. alpha-D-Galactosyl-(1->4)-beta-D-galactosyl-(1->4)-beta-D-glucosyl-(1<->1)-ceramide + N-Acetyl-D-galactosamine <=> Globoside + H2O (R04184, EC 3.2.1.52). Catalysed by hexosaminidase: 113366169, 113366180, 113366879.
- D-Galactosyl-N-acetyl-D-galactosaminyl-(N-acetylneuraminyl)-D-galactosyl-D-glucosylceramide => N-Acetyl-D-galactosaminyl-(N-acetylneuraminyl)-D-galactosyl-D-glucosylceramide. D-Galactosyl-N-acetyl-D-galactosaminyl-(N-acetylneuraminyl)-D-galactosyl-D-glucosylceramide + H2O <=> N-Acetyl-D-galactosaminyl-(N-acetylneuraminyl)-D-galactosyl-D-glucosylceramide + D-Galactose (R04633, EC 3.2.1.23). Catalysed by beta-galactosidase: 113382698, 113383335.
- N-Acetyl-D-galactosaminyl-(N-acetylneuraminyl)-D-galactosyl-D-glucosylceramide => GM3. N-Acetyl-D-galactosaminyl-(N-acetylneuraminyl)-D-galactosyl-D-glucosylceramide + H2O <=> GM3 + N-Acetyl-D-galactosamine (R04586, EC 3.2.1.52). Catalysed by hexosaminidase: 113366169, 113366180, 113366879.
- GA1 => GA2. GA1 + H2O <=> GA2 + D-Galactose (R05112, EC 3.2.1.23). Catalysed by beta-galactosidase: 113382698, 113383335.
- GA2 => Lactosylceramide. GA2 + H2O <=> Lactosylceramide + N-Acetyl-D-galactosamine (R03492, EC 3.2.1.52). Catalysed by hexosaminidase: 113366169, 113366180, 113366879.
- D-Glucosylsphingosine => Sphingosine. D-Glucosylsphingosine + H2O <=> D-Glucose + Sphingosine (R13178, EC 3.2.1.45). Catalysed by non-lysosomal glucosylceramidase: 113388066, 113388070.

Other genes on the map:
- 113364019: prosaposin-like [K12382]
- 113380577: prosaposin-like [K12382]

Modules complete in this genome:
- Sphingosine biosynthesis (M00099)
- Sphingosine degradation (M00100)
- Ceramide biosynthesis (M00094)
